Cysteine biosynthesis in Thermoplasmatales archaeon BRNA1

Genome GCA_000350305.1 (Thermoplasmatota); 3 of 8 orthologous groups present.

- CysH, Phosphoadenylyl sulfate (PAPS) reductase (COG0175; EC 1.8.4.8): TALC_00712 (AGI47709.1, 651 aa), TALC_01286 (AGI48269.1, 685 aa)
- CysE, Serine acetyltransferase (COG1045; EC 2.3.1.30): TALC_00713 (AGI47710.1, 220 aa)
- CysK, Cysteine synthase (COG0031; EC 2.5.1.47): TALC_00651 (AGI47648.1, 302 aa), TALC_01462 (AGI48437.1, 308 aa)
Not found in this genome: CysN (COG2895), MET3 (COG2046), CysC (COG0529), CysJ (COG0369), CysI (COG0155)
